GDP-D-rhamnose biosynthesis

Organism: Daucus carota
Source: Plant Reactome R-DCA-1119428

Inferred computationally, by protein orthology, from the curated rice pathway; names of forms and residue numbers follow that pathway's proteins.

Parent pathway: Carbohydrate metabolism

Steps:

Step 1: GDP-mannose 4,6-dehydratase
Inputs: GDP-Man [cytosol]
Outputs: H2O [cytosol] + GDP-4-dehydro-6-deoxy-D-mannose [cytoplasm]
Catalyst: GDP-mannose 4,6-dehydratase [Golgi membrane], GDP-mannose 4,6-dehydratase activity (EC 4.2.1.47)
Where:
  GDP-Man = GDP-alpha-D-mannose(2-)
  GDP-4-dehydro-6-deoxy-D-mannose = GDP-4-dehydro-6-deoxy-alpha-D-mannose
  GDP-mannose 4,6-dehydratase = any of Homologues of UDP-glucuronate 4-epimerase (LOC_OS09G32670.1), LOC108223201, LOC108222926, Homologues of NAD dependent epimerase/dehydratase family protein (LOC_OS08G03570.1), LOC108198639, Homologues of UDP-glucuronate 4-epimerase (LOC_OS03G14540.1), Homologues of UEL-1, Homologues of dihydroflavonol-4-reductase (LOC_OS03G08624.1)
  Homologues of UDP-glucuronate 4-epimerase (LOC_OS09G32670.1) = any of LOC108196659, LOC108200019
  Homologues of NAD dependent epimerase/dehydratase family protein (LOC_OS08G03570.1) = any of LOC108210020, DCAR_009837, LOC108206127, LOC108219464, LOC108212225
  Homologues of UDP-glucuronate 4-epimerase (LOC_OS03G14540.1) = any of LOC108196698, LOC108210159
  Homologues of UEL-1 = any of LOC108210020, DCAR_009837, LOC108206127, LOC108219464, LOC108212225
  Homologues of dihydroflavonol-4-reductase (LOC_OS03G08624.1) = any of LOC108224133, DCAR_019459
Leads on, in another pathway, to: GDP-L-fucose synthase (in GDP-L-fucose biosynthesis I (from GDP-D-mannose))

Members (14): DCAR_009837, DCAR_019459, LOC108196659, LOC108196698, LOC108198639, LOC108200019, LOC108206127, LOC108210020, LOC108210159, LOC108212225, LOC108219464, LOC108222926, LOC108223201, LOC108224133